Pathway: Cysteine and methionine metabolism - Marinobacter metalliresistant
KEGG pathway mmee00270
Organism: Marinobacter metalliresistant (Prokaryotes > Bacteria > other Gammaproteobacteria > Marinobacter)
Genes are placed on KEGG's reference pathway by orthology. The organism may not use every step.
Class: Metabolism > Amino acid metabolism

Cysteine and methionine are sulfur-containing amino acids. Cysteine is synthesized from serine through different pathways in different organism groups. In bacteria and plants, cysteine is converted from serine (via acetylserine) by transfer of hydrogen sulfide. In animals, methionine-derived homocysteine is used as sulfur source and its condensation product with serine (cystathionine) is converted to cysteine. Cysteine is metabolized to pyruvate in multiple routes. Methionine is an essential amino acid, which animals cannot synthesize. In bacteria and plants, methionine is synthesized from aspartate. S-Adenosylmethionine (SAM), synthesized from methionine and ATP, is a methyl group donor in many important transfer reactions including DNA methylation for regulation of gene expression. SAM may also be used to regenerate methionine in the methionine salvage pathway.

Methionine salvage pathway (module M00034, partly present):
Step 1: L-Methionine => S-Adenosyl-L-methionine. Orthophosphate + Diphosphate + S-Adenosyl-L-methionine <=> ATP + L-Methionine + H2O (R00177, EC 2.5.1.6). Catalysed by S-adenosylmethionine synthetase: metK (NLK58_08720).
Step 2: S-Adenosyl-L-methionine => S-Adenosylmethioninamine. S-Adenosyl-L-methionine + H+ <=> S-Adenosylmethioninamine + CO2 (R00178, EC 4.1.1.50). Catalysed by S-adenosylmethionine decarboxylase: speD (NLK58_11150).
Step 3: S-Adenosylmethioninamine => 5'-Methylthioadenosine. S-Adenosylmethioninamine + Putrescine <=> 5'-Methylthioadenosine + Spermidine (R01920, EC 2.5.1.16). Catalysed by spermidine synthase: speE (NLK58_15635).
Step 4: 5'-Methylthioadenosine => 5-Methylthio-D-ribose. Reaction R01401. No gene is listed for this step.
Step 5: 5-Methylthio-D-ribose => S-Methyl-5-thio-D-ribose 1-phosphate. Reaction R04143. No gene is listed for this step.
Alternative to steps 4-5: 5'-Methylthioadenosine => S-Methyl-5-thio-D-ribose 1-phosphate. 5'-Methylthioadenosine + Orthophosphate <=> Adenine + S-Methyl-5-thio-D-ribose 1-phosphate (R01402, EC 2.4.2.28). Catalysed by purine-nucleoside/S-methyl-5'-thioadenosine phosphorylase / adenosine deaminase: pgeF (NLK58_17515).
Step 6: S-Methyl-5-thio-D-ribose 1-phosphate <=> S-Methyl-5-thio-D-ribulose 1-phosphate (R04420, EC 5.3.1.23). Catalysed by methylthioribose-1-phosphate isomerase: mtnA (NLK58_20380).
Step 7: S-Methyl-5-thio-D-ribulose 1-phosphate => 2,3-Diketo-5-methylthiopentyl-1-phosphate. S-Methyl-5-thio-D-ribulose 1-phosphate <=> 2,3-Diketo-5-methylthiopentyl-1-phosphate + H2O (R07392, EC 4.2.1.109). Catalysed by methylthioribulose-1-phosphate dehydratase: NLK58_00100.
Step 8: 2,3-Diketo-5-methylthiopentyl-1-phosphate => 2-Hydroxy-3-keto-5-methylthiopentenyl-1-phosphate. Reaction R07393. No gene is listed for this step.
Step 9: 2-Hydroxy-3-keto-5-methylthiopentenyl-1-phosphate => 1,2-Dihydroxy-5-(methylthio)pent-1-en-3-one. Reaction R07394. No gene is listed for this step.
Alternative to steps 8-9: 2,3-Diketo-5-methylthiopentyl-1-phosphate => 1,2-Dihydroxy-5-(methylthio)pent-1-en-3-one. 2,3-Diketo-5-methylthiopentyl-1-phosphate + H2O <=> 1,2-Dihydroxy-5-(methylthio)pent-1-en-3-one + Orthophosphate (R07395, EC 3.1.3.77). Catalysed by enolase-phosphatase E1: mtnC (NLK58_00110).
Step 10: 1,2-Dihydroxy-5-(methylthio)pent-1-en-3-one => 4-Methylthio-2-oxobutanoic acid. 1,2-Dihydroxy-5-(methylthio)pent-1-en-3-one + Oxygen <=> 4-Methylthio-2-oxobutanoic acid + Formate (R07364, EC 1.13.11.54). Catalysed by 1,2-dihydroxy-3-keto-5-methylthiopentene dioxygenase: NLK58_00105.
Step 11: 4-Methylthio-2-oxobutanoic acid => L-Methionine. Reaction R07396 or R12507. No gene is listed for this step.

Methionine biosynthesis, aspartate => homoserine => methionine (module M00017, partly present):
Step 1: L-Aspartate => 4-Phospho-L-aspartate. ATP + L-Aspartate <=> ADP + 4-Phospho-L-aspartate (R00480, EC 2.7.2.4). Catalysed by aspartate kinase: NLK58_00385, NLK58_12245.
Step 2: 4-Phospho-L-aspartate => L-Aspartate 4-semialdehyde. L-Aspartate 4-semialdehyde + Orthophosphate + NADP+ <=> 4-Phospho-L-aspartate + NADPH + H+ (R02291, EC 1.2.1.11). Catalysed by aspartate-semialdehyde dehydrogenase: asd (NLK58_03135).
Step 3: L-Aspartate 4-semialdehyde <=> L-Homoserine. L-Homoserine + NAD+ <=> L-Aspartate 4-semialdehyde + NADH + H+ (R01773, EC 1.1.1.3). Catalysed by homoserine dehydrogenase: NLK58_18385. Alternatively: L-Homoserine + NADP+ <=> L-Aspartate 4-semialdehyde + NADPH + H+ (R01775, EC 1.1.1.3). Catalysed by homoserine dehydrogenase: NLK58_18385.
Step 4: L-Homoserine <=> O-Succinyl-L-homoserine. Succinyl-CoA + L-Homoserine <=> CoA + O-Succinyl-L-homoserine (R01777, EC 2.3.1.46). Catalysed by homoserine O-acetyltransferase/O-succinyltransferase: NLK58_15690.
Step 5: O-Succinyl-L-homoserine => L-Cystathionine. Reaction R03260. No gene is listed for this step.
Step 6: From the product of step 3: L-Homoserine => O-Phospho-L-homoserine. Reaction R01771. No gene is listed for this step.
Step 7: O-Phospho-L-homoserine => L-Cystathionine. Reaction R13363. No gene is listed for this step.
Step 8: L-Cystathionine => L-Homocysteine. L-Cystathionine + H2O <=> L-Homocysteine + Ammonia + Pyruvate (R01286, EC 4.4.1.13). Catalysed by cysteine-S-conjugate beta-lyase: NLK58_13845.
Step 9: L-Homocysteine => L-Methionine. 5-Methyltetrahydrofolate + L-Homocysteine <=> Tetrahydrofolate + L-Methionine (R00946, EC 2.1.1.13). Catalysed by 5-methyltetrahydrofolate--homocysteine methyltransferase: metH (NLK58_02950). Alternatively: 5-Methyltetrahydropteroyltri-L-glutamate + L-Homocysteine <=> Tetrahydropteroyltri-L-glutamate + L-Methionine (R04405, EC 2.1.1.14). Catalysed by 5-methyltetrahydropteroyltriglutamate--homocysteine methyltransferase: metE (NLK58_16705).

Methionine degradation (module M00035, partly present):
Step 1: L-Methionine => S-Adenosyl-L-methionine. Reaction R00177 (metK), as in step 1 of module M00034.
Step 2: S-Adenosyl-L-methionine => S-Adenosyl-L-homocysteine. S-Adenosyl-L-methionine + DNA cytosine <=> S-Adenosyl-L-homocysteine + 5-Methylcytosine in DNA (R04858, EC 2.1.1.37). Catalysed by DNA (cytosine-5)-methyltransferase 1: NLK58_08500.
Step 3: S-Adenosyl-L-homocysteine => L-Homocysteine. S-Adenosyl-L-homocysteine + H2O <=> Adenosine + L-Homocysteine (R00192, EC 3.13.2.1). Catalysed by adenosylhomocysteinase: ahcY (NLK58_08725).
Step 4: L-Serine + L-Homocysteine => L-Cystathionine. Reaction R01290. No gene is listed for this step.

Further reactions:
L-Serine <=> O-Acetyl-L-serine. L-Serine + Acetyl-CoA <=> O-Acetyl-L-serine + CoA (R00586, EC 2.3.1.30). Catalysed by serine O-acetyltransferase: cysE (NLK58_01340).
Methanethiol => L-Methionine. O-Acetyl-L-homoserine + Methanethiol <=> L-Methionine + Acetate (R00651, EC 2.5.1.49). Catalysed by O-acetylhomoserine (thiol)-lyase: NLK58_18065.
5'-Methylthioadenosine => 5'-S-Methyl-5'-thioinosine. 5'-Methylthioadenosine + H2O <=> 5'-S-Methyl-5'-thioinosine + Ammonia (R09660, EC 3.5.4.31). Catalysed by 5-methylthioadenosine/S-adenosylhomocysteine deaminase: NLK58_20375.
5'-S-Methyl-5'-thioinosine => S-Methyl-5-thio-D-ribose 1-phosphate. 5'-S-Methyl-5'-thioinosine + Orthophosphate <=> Hypoxanthine + S-Methyl-5-thio-D-ribose 1-phosphate (R09668, EC 2.4.2.44). Catalysed by 5'-methylthioinosine phosphorylase: NLK58_05060.
1,2-Dihydroxy-5-(methylthio)pent-1-en-3-one => 3-(Methylthio)propanoate. 1,2-Dihydroxy-5-(methylthio)pent-1-en-3-one + Oxygen <=> 3-(Methylthio)propanoate + Formate + CO (R07363, EC 1.13.11.53). Catalysed by 1,2-dihydroxy-3-keto-5-methylthiopentene dioxygenase: NLK58_00105.
S-Inosyl-L-homocysteine => S-Adenosyl-L-homocysteine. S-Adenosyl-L-homocysteine + H2O <=> S-Inosyl-L-homocysteine + Ammonia (R00193, EC 3.5.4.28). Catalysed by 5-methylthioadenosine/S-adenosylhomocysteine deaminase: NLK58_20375.
L-Homoserine => O-Acetyl-L-homoserine. Acetyl-CoA + L-Homoserine <=> CoA + O-Acetyl-L-homoserine (R01776, EC 2.3.1.31). Catalysed by homoserine O-acetyltransferase/O-succinyltransferase: NLK58_15690.
O-Acetyl-L-homoserine => L-Homocysteine. O-Acetyl-L-homoserine + Hydrogen sulfide <=> L-Homocysteine + Acetate (R01287, EC 2.5.1.49). Catalysed by O-acetylhomoserine (thiol)-lyase: NLK58_18065.
O-Acetyl-L-homoserine => L-Homocysteine. O-Acetyl-L-homoserine + Thiosulfate + Thioredoxin + H+ <=> L-Homocysteine + Sulfite + Thioredoxin disulfide + Acetate (R02026). Catalysed by O-acetylhomoserine (thiol)-lyase: NLK58_18065.
2-Oxobutanoate <=> (S)-2-Aminobutanoate. (S)-2-Aminobutanoate + 2-Oxoglutarate <=> 2-Oxobutanoate + L-Glutamate (R10991, EC 2.6.1.42). Catalysed by branched-chain amino acid aminotransferase: NLK58_16555.
(S)-2-Aminobutanoate => gamma-L-Glutamyl-L-2-aminobutyrate. ATP + L-Glutamate + (S)-2-Aminobutanoate <=> ADP + Orthophosphate + gamma-L-Glutamyl-L-2-aminobutyrate (R10993, EC 6.3.2.2). Catalysed by glutamate---cysteine ligase: gshA (NLK58_15355).
gamma-L-Glutamyl-L-2-aminobutyrate => Ophthalmate. ATP + gamma-L-Glutamyl-L-2-aminobutyrate + Glycine <=> ADP + Orthophosphate + Ophthalmate (R10994, EC 6.3.2.3). Catalysed by glutathione synthase: gshB (NLK58_14030).
O-Succinyl-L-homoserine => L-Homocysteine. O-Succinyl-L-homoserine + Hydrogen sulfide <=> L-Homocysteine + Succinate (R01288, EC 2.5.1.-). Catalysed by O-succinylhomoserine sulfhydrylase: NLK58_03080.
L-Cysteine <=> Pyruvate. L-Cysteine + H2O <=> Hydrogen sulfide + Pyruvate + Ammonia (R00782, EC 4.4.1.13). Catalysed by cysteine-S-conjugate beta-lyase: NLK58_13845.
3-Sulfino-L-alanine => 3-Sulfinylpyruvate. 3-Sulfino-L-alanine + 2-Oxoglutarate <=> 3-Sulfinylpyruvate + L-Glutamate (R02619, EC 2.6.1.1). Catalysed by aspartate aminotransferase: NLK58_00845, NLK58_10970.
Mercaptopyruvate => Pyruvate. Mercaptopyruvate + Thioredoxin <=> Hydrogen sulfide + Pyruvate + Thioredoxin disulfide (R03105, EC 2.8.1.2). Catalysed by thiosulfate/3-mercaptopyruvate sulfurtransferase: NLK58_12455.
L-Cysteine <=> Mercaptopyruvate. L-Cysteine + 2-Oxoglutarate <=> Mercaptopyruvate + Glutamate (R00896, EC 2.6.1.1). Catalysed by aspartate aminotransferase: NLK58_00845, NLK58_10970.
L-Cysteate <=> 3-Sulfopyruvate. L-Cysteate + 2-Oxoglutarate <=> 3-Sulfopyruvate + L-Glutamate (R02433, EC 2.6.1.1). Catalysed by aspartate aminotransferase: NLK58_00845, NLK58_10970.
L-Cystine => Thiocysteine. L-Cystine + H2O <=> Pyruvate + Ammonia + Thiocysteine (R02408, EC 4.4.1.13). Catalysed by cysteine-S-conjugate beta-lyase: NLK58_13845.
L-Serine => Dehydroalanine. L-Serine <=> Dehydroalanine + H2O (R00590, EC 4.3.1.17). Catalysed by L-serine dehydratase: NLK58_07960.
O-Phospho-L-serine <=> 3-Phosphonooxypyruvate. O-Phospho-L-serine + 2-Oxoglutarate <=> 3-Phosphonooxypyruvate + L-Glutamate (R04173, EC 2.6.1.52). Catalysed by phosphoserine aminotransferase: serC (NLK58_00790), serC (NLK58_09010).
3-Phosphonooxypyruvate <=> 3-Phospho-D-glycerate. 3-Phospho-D-glycerate + NAD+ <=> 3-Phosphonooxypyruvate + NADH + H+ (R01513, EC 1.1.1.95). Catalysed by D-3-phosphoglycerate dehydrogenase / 2-oxoglutarate reductase: serA (NLK58_07095).
O-Acetyl-L-serine => S-Sulfo-L-cysteine. O-Acetyl-L-serine + Thiosulfate <=> S-Sulfo-L-cysteine + Acetate (R03132, EC 2.5.1.144). Catalysed by S-sulfo-L-cysteine synthase (O-acetyl-L-serine-dependent): cysM (NLK58_18510).

Other genes on the map:
cysK (NLK58_11850): (GenBank) cysteine synthase
NLK58_12380: cysteine synthase

Modules complete in this genome:
Cysteine biosynthesis, serine => cysteine (M00021)
